# maker-scaffold6292-augustus-gene-0.26 targets

Organism: Eragrostis tef
Source: PlantRegMap
Method: promoter motif matches that lie in conserved elements or pass the FunTFBS conservation filter

Targets with a functional binding site (FunTFBS) (7):
augustus_masked-scaffold3531-abinit-gene-0.4, maker-scaffold15-augustus-gene-1.42, maker-scaffold159-snap-gene-0.42, maker-scaffold2192-augustus-gene-0.24, maker-scaffold5281-augustus-gene-0.12, snap_masked-scaffold11676-abinit-gene-0.9, snap_masked-scaffold373-abinit-gene-0.22

Targets with a motif in a conserved element (111):
augustus_masked-scaffold10818-abinit-gene-1.2, augustus_masked-scaffold1152-abinit-gene-1.10, augustus_masked-scaffold1302-abinit-gene-0.11, augustus_masked-scaffold2229-abinit-gene-0.4, augustus_masked-scaffold2244-abinit-gene-3.3, augustus_masked-scaffold2838-abinit-gene-0.0, augustus_masked-scaffold3685-abinit-gene-2.2, augustus_masked-scaffold438-abinit-gene-0.0, augustus_masked-scaffold4556-abinit-gene-0.1, augustus_masked-scaffold4970-abinit-gene-0.10, augustus_masked-scaffold5734-abinit-gene-0.8, augustus_masked-scaffold574-abinit-gene-1.1, augustus_masked-scaffold5866-abinit-gene-0.11, augustus_masked-scaffold718-abinit-gene-0.11, maker-scaffold10187-snap-gene-0.53, maker-scaffold1067-snap-gene-0.33, maker-scaffold10865-snap-gene-0.66, maker-scaffold11190-snap-gene-1.18, maker-scaffold1146-augustus-gene-0.27, maker-scaffold12825-augustus-gene-0.3, maker-scaffold1344-snap-gene-1.52, maker-scaffold13458-snap-gene-0.6, maker-scaffold1383-snap-gene-1.14, maker-scaffold14372-snap-gene-0.14, maker-scaffold1477-snap-gene-0.28,
maker-scaffold1490-augustus-gene-0.33, maker-scaffold15874-augustus-gene-0.14, maker-scaffold1590-snap-gene-1.16, maker-scaffold1641-snap-gene-0.41, maker-scaffold16916-snap-gene-0.5, maker-scaffold1753-augustus-gene-1.21, maker-scaffold1811-snap-gene-0.30, maker-scaffold1824-snap-gene-0.56, maker-scaffold186-snap-gene-0.34, maker-scaffold1931-snap-gene-1.38, maker-scaffold2037-snap-gene-3.26, maker-scaffold2059-augustus-gene-0.31, maker-scaffold22-snap-gene-0.42, maker-scaffold225-augustus-gene-0.36, maker-scaffold2345-augustus-gene-0.41, maker-scaffold2372-snap-gene-2.44, maker-scaffold2452-augustus-gene-2.28, maker-scaffold2703-snap-gene-1.56, maker-scaffold2740-augustus-gene-1.18, maker-scaffold2873-snap-gene-0.39, maker-scaffold2926-snap-gene-0.49, maker-scaffold3074-augustus-gene-0.34, maker-scaffold3087-snap-gene-0.44, maker-scaffold3161-augustus-gene-0.50, maker-scaffold3267-snap-gene-1.32,
maker-scaffold3270-augustus-gene-0.42, maker-scaffold3272-snap-gene-1.36, maker-scaffold370-snap-gene-0.24, maker-scaffold3793-augustus-gene-0.19, maker-scaffold3795-snap-gene-1.70, maker-scaffold4216-snap-gene-0.28, maker-scaffold4349-snap-gene-3.37, maker-scaffold446-snap-gene-0.44, maker-scaffold4605-augustus-gene-0.30, maker-scaffold4640-augustus-gene-0.25, maker-scaffold47-snap-gene-1.36, maker-scaffold501-augustus-gene-0.20, maker-scaffold5041-snap-gene-1.55, maker-scaffold51-augustus-gene-0.50, maker-scaffold51-augustus-gene-3.42, maker-scaffold5186-snap-gene-0.30, maker-scaffold520-augustus-gene-2.43, maker-scaffold533-snap-gene-0.38, maker-scaffold5376-augustus-gene-1.21, maker-scaffold5404-augustus-gene-0.35, maker-scaffold555-augustus-gene-1.46, maker-scaffold5826-augustus-gene-0.12, maker-scaffold5865-snap-gene-0.30, maker-scaffold6139-augustus-gene-0.26, maker-scaffold632-snap-gene-0.49,
maker-scaffold662-augustus-gene-0.11, maker-scaffold664-augustus-gene-0.25, maker-scaffold7005-augustus-gene-0.30, maker-scaffold7092-augustus-gene-0.10, maker-scaffold7268-snap-gene-0.53, maker-scaffold7379-snap-gene-2.13, maker-scaffold7686-augustus-gene-0.34, maker-scaffold800-snap-gene-1.30, maker-scaffold8012-snap-gene-1.50, maker-scaffold818-augustus-gene-0.26, maker-scaffold8297-snap-gene-0.13, maker-scaffold839-augustus-gene-1.37, maker-scaffold8394-snap-gene-0.14, maker-scaffold8503-snap-gene-0.22, maker-scaffold87-snap-gene-0.36, maker-scaffold903-augustus-gene-0.18, maker-scaffold968-snap-gene-0.34, maker-scaffold9875-augustus-gene-0.13, snap_masked-scaffold1017-abinit-gene-0.13, snap_masked-scaffold1398-abinit-gene-0.18, snap_masked-scaffold155-abinit-gene-0.27, snap_masked-scaffold18260-abinit-gene-0.3, snap_masked-scaffold1832-abinit-gene-0.21, snap_masked-scaffold2093-abinit-gene-1.7, snap_masked-scaffold2155-abinit-gene-0.11,
snap_masked-scaffold3326-abinit-gene-2.13, snap_masked-scaffold3437-abinit-gene-0.8, snap_masked-scaffold4165-abinit-gene-0.16, snap_masked-scaffold419-abinit-gene-0.14, snap_masked-scaffold520-abinit-gene-2.15, snap_masked-scaffold6435-abinit-gene-0.26, snap_masked-scaffold6695-abinit-gene-0.11, snap_masked-scaffold82-abinit-gene-3.16, snap_masked-scaffold884-abinit-gene-1.6, snap_masked-scaffold90-abinit-gene-0.33, snap_masked-scaffold9240-abinit-gene-0.16
